Bacillus altitudinis AZA

Carbohydrate-active enzymes of this genome, by CAZy family (locus or protein name [GenBank protein]).
Taxonomy ID: 293387
Lineage: cellular organisms; Bacteria; Bacillati; Bacillota; Bacilli; Caryophanales; Bacillaceae; Bacillus; complex; Bacillus altitudinis
Glycoside Hydrolases (GH) in 36 proteins; GlycosylTransferases (GT) in 37 proteins; Polysaccharide Lyases (PL) in 2 proteins; Carbohydrate Esterases (CE) in 14 proteins; Carbohydrate-Binding Modules (CBM) in 15 proteins

GH1 (7): ACROU3_09050 [XUW59088.1]; ACROU3_10945 [XUW55919.1]; ACROU3_18085 [XUW57243.1]; ACROU3_18225 [XUW57268.1]; ACROU3_18650 (BglA) [XUW59278.1]; ACROU3_18550 [XUW57328.1]; ACROU3_01405 [XUW57651.1]
GH3 (1): ACROU3_01015 [XUW57580.1]
GH4 (3): ACROU3_03505 [XUW58043.1]; ACROU3_17910 [XUW57208.1]; ACROU3_09095 [XUW59097.1]
GH5 (1): ACROU3_08195 [XUW58919.1]
GH9+CBM3 (1): ACROU3_08180 [XUW58916.1]
GH10 (1): ACROU3_08190 [XUW58918.1]
GH11 (1): ACROU3_09485 [XUW55633.1]
GH13 (1): ACROU3_03810 (TreC) [XUW58104.1]
GH16 (1): ACROU3_02735 (BglS) [XUW57901.1]
GH23 (2): ACROU3_09575 [XUW55651.1]; ACROU3_05760 [XUW58459.1]
GH28 (1): ACROU3_15420 [XUW56728.1]
GH30 (1): ACROU3_09080 [XUW59094.1]
GH32 (1): ACROU3_17675 [XUW57164.1]
GH33 (1): ACROU3_15385 [XUW56721.1]
GH38 (1): ACROU3_01430 (MngB) [XUW57656.1]
GH42 (1): ACROU3_18475 [XUW57313.1]
GH43+CBM6 (1): ACROU3_09085 [XUW59095.1]
GH43+CBM91 (1): ACROU3_09505 [XUW55637.1]
GH48 (1): ACROU3_08185 [XUW58917.1]
GH51 (1): ACROU3_12945 [XUW56296.1]
GH53 (1): ACROU3_18470 [XUW57312.1]
GH73 (1): ACROU3_16575 [XUW56951.1]
GH105 (1): ACROU3_13695 [XUW56441.1]
GH126 (1): ACROU3_02390 [XUW57841.1]
GH171 (1): ACROU3_01010 [XUW59154.1]
GHnc (1): ACROU3_14300 [XUW59237.1]
GT1 (1): ACROU3_15965 [XUW56835.1]
GT2 (14): ACROU3_09825 [XUW55699.1]; ACROU3_16660 [XUW56968.1]; ACROU3_13865 [XUW56472.1]; ACROU3_15880 [XUW56818.1]; ACROU3_16455 (TuaG) [XUW56927.1]; ACROU3_17390 [XUW57109.1]; ACROU3_15865 [XUW56815.1]; ACROU3_04185 [XUW58179.1]; ACROU3_02405 [XUW59161.1]; ACROU3_03615 [XUW58065.1]; ACROU3_16245 [XUW56887.1]; ACROU3_17625 [XUW57154.1]; ACROU3_17580 [XUW57145.1]; ACROU3_03560 [XUW58054.1]
GT4 (5): ACROU3_16480 (TuaC) [XUW56932.1]; ACROU3_10245 (BshA) [XUW55781.1]; ACROU3_15875 [XUW56817.1]; ACROU3_16450 (TuaH) [XUW56926.1]; ACROU3_15885 [XUW56819.1]
GT26 (1): ACROU3_16565 [XUW56949.1]
GT28 (2): ACROU3_07465 (MurG) [XUW58778.1]; ACROU3_09990 [XUW55732.1]
GT51 (4): ACROU3_17290 [XUW57089.1]; ACROU3_10180 [XUW55768.1]; ACROU3_14620 [XUW56580.1]; ACROU3_05095 [XUW58334.1]
GT119 (6): ACROU3_14170 (FtsW) [XUW56507.1]; ACROU3_14165 (RodA) [XUW56506.1]; ACROU3_17715 [XUW57171.1]; ACROU3_13350 [XUW56375.1]; ACROU3_07460 (SpovE) [XUW58777.1]; ACROU3_07270 (FtsW) [XUW58743.1]
GT122 (1): ACROU3_15870 [XUW56816.1]
GTnc (3): ACROU3_03555 [XUW58053.1]; ACROU3_17550 [XUW57139.1]; ACROU3_03565 [XUW58055.1]
PL1 (1): ACROU3_17970 [XUW57220.1]
PL9 (1): ACROU3_17895 [XUW57205.1]
CE4 (8): ACROU3_03910 (PdaA) [XUW58124.1]; ACROU3_11910 [XUW56101.1]; ACROU3_10070 [XUW55748.1]; ACROU3_04870 [XUW58292.1]; ACROU3_15930 [XUW56828.1]; ACROU3_08255 [XUW58931.1]; ACROU3_00960 (PdaB) [XUW57575.1]; ACROU3_11880 [XUW56096.1]
CE7 (1): ACROU3_01875 [XUW57741.1]
CE8 (1): ACROU3_09390 [XUW55614.1]
CE9 (1): ACROU3_16150 (NagA) [XUW56868.1]
CE12 (1): ACROU3_04055 [XUW58153.1]
CE14 (1): ACROU3_10250 (Bshb1) [XUW55782.1]
CEnc (1): ACROU3_06000 [XUW58504.1]
CBM50 (7): ACROU3_06880 [XUW58673.1]; ACROU3_12520 (SafA) [XUW56217.1]; ACROU3_14295 [XUW56530.1]; ACROU3_10560 [XUW55844.1]; ACROU3_06180 [XUW58537.1]; ACROU3_12660 [XUW56244.1]; ACROU3_10525 [XUW55837.1]
CBM50+CBM50 (2): ACROU3_04790 [XUW58277.1]; ACROU3_09605 [XUW55657.1]
CBM50+CBM50+CBM50+CBM50 (1): ACROU3_09690 [XUW55673.1]
CBM50+CBM50+GH18 (1): ACROU3_00120 (fragment) [XUW59149.1]
CBM63 (1): ACROU3_10840 [XUW55898.1]